L-phenylalanine degradation in Fusarium flagelliforme

Class: Amino-acid degradation. Proteins placed by automatic annotation (unreviewed entries).

Sub-pathway: acetoacetate and fumarate from L-phenylalanine
Step 6 of 6: fumarylacetoacetase (EC 3.7.1.2). Genes: FIE12Z_5818 (A0A395MS21), FIE12Z_3307 (A0A395MWU6), FIE12Z_1024 (A0A395N4Y3)
  4-fumarylacetoacetate + H2O = acetoacetate + fumarate + H(+) [RHEA:10244]

Not placed at a step:
Other members. Genes: FIE12Z_4512 (A0A395MTB3), FIE12Z_4257 (A0A395MUA0), FIE12Z_3638 (A0A395MVY5), FIE12Z_3308 (A0A395MXC5)
